Protein sumoylation in Phytophthora sojae strain P6497

Class: Protein modification. Proteins placed by automatic annotation (unreviewed entries).

Other members. Genes: PHYSODRAFT_353471 (G4YG12), PHYSODRAFT_554353 (G4YG13), PHYSODRAFT_349758 (G4YWP8), PHYSODRAFT_351727 (G4ZKP0)
